One subsystem of Path2Models BMID000000140317, a genome-scale metabolic model of Equus caballus: 31 reactions and 60 genes.
The model assigns no subsystems; reactions are grouped by the KEGG pathway of their KEGG reaction, so a group may be only a fragment of its pathway. Arrows are two-way because the pipeline did not curate directions.

1. D-glyceraldehyde-3-phosphate aldose-ketose-isomerase, EC 5.3.1.1
   glycerone phosphate ⇌ D-glyceraldehyde 3-phosphate  (intracellular)
   Genes: TPI1
   KEGG R01015

2. myo-Inositol:oxygen oxidoreductase, EC 1.13.99.1
   H(+) + H2O + D-glucopyranuronate ⇌ myo-inositol + dioxygen  (intracellular)
   Genes: MIOX
   KEGG R01184

3. 1D-myo-Inositol 4-phosphate phosphohydrolase, EC 3.1.3.25
   H2O + 1D-myo-inositol 4-phosphate(2-) ⇌ myo-inositol + phosphate  (intracellular)
   Genes: IMPA1 or IMPA2 or BPNT2
   KEGG R01186

4. 1D-myo-Inositol 3-phosphate phosphohydrolase, EC 3.1.3.25
   H2O + 1D-myo-inositol 3-phosphate(2-) ⇌ myo-inositol + phosphate  (intracellular)
   Genes: IMPA1 or IMPA2 or BPNT2
   KEGG R01187

5. 1D-myo-Inositol 1-phosphate phosphohydrolase, EC 3.1.3.25
   H2O + 1D-myo-inositol 1-phosphate(2-) ⇌ myo-inositol + phosphate  (intracellular)
   Genes: IMPA1 or IMPA2 or BPNT2
   KEGG R01185

6. CDP-diacylglycerol:myo-inositol 3-phosphatidyltransferase, EC 2.7.8.11
   H(+) + CMP + a 1-phosphatidyl-1D-myo-inositol ⇌ myo-inositol + a CDP-diacylglycerol  (intracellular)
   Genes: CDIPT
   KEGG R01802

7. Phosphatidylinositol-3,4,5-trisphosphate 3-phosphohydrolase, EC 3.1.3.67, 3.1.3.86
   H2O + 1-phosphatidyl-1D-myo-inositol 3,4,5-trisphosphate ⇌ 1-phosphatidyl-1D-myo-inositol 3,4-bisphosphate + phosphate  (intracellular)
   Genes: PTEN or INPP5D or INPPL1
   KEGG R04513, R09827

8. ATP:1-phosphatidyl-1D-myo-inositol-5-phosphate 4-phosphotransferase, EC 2.7.1.149
   H(+) + 1-phosphatidyl-1D-myo-inositol 3,4-bisphosphate + ADP ⇌ ATP + 1-phosphatidyl-1D-myo-inositol 5-phosphate(3-)  (intracellular)
   Genes: PIP4K2C or PIP4K2B or PIP4K2A
   KEGG R05803

9. ATP:1-phosphatidyl-1D-myo-inositol 3-phosphotransferase, EC 2.7.1.137
   H(+) + 1-phosphatidyl-1D-myo-inositol 5-phosphate(3-) + ADP ⇌ ATP + a 1-phosphatidyl-1D-myo-inositol  (intracellular)
   Genes: PIK3C3 or MTM1 or PIK3R1 or PIK3R3 or PIK3R5
   KEGG R03362

10. ATP:1-Phosphatidyl-1D-myo-inositol 4-phosphotransferase, EC 2.7.1.67
   H(+) + 1-phosphatidyl-1D-myo-inositol 4-phosphate + ADP ⇌ ATP + a 1-phosphatidyl-1D-myo-inositol  (intracellular)
   Genes: PI4KB or PI4KA or PI4K2A
   KEGG R03361

11. 1-Phosphatidyl-1D-myo-inositol 3-phosphate 3-phosphohydrolase, EC 3.1.3.-, 3.1.3.64
   H2O + 1-phosphatidyl-1D-myo-inositol 5-phosphate(3-) ⇌ a 1-phosphatidyl-1D-myo-inositol + phosphate  (intracellular)
   Genes: MTM1 or PIK3C3
   KEGG R03363

12. ATP:1-phosphatidyl-1D-myo-inositol-3-phosphate 5-phosphotransferase, EC 2.7.1.150
   H(+) + ADP + 1-phosphatidyl-1D-myo-inositol 3,5-bisphosphate ⇌ ATP + 1-phosphatidyl-1D-myo-inositol 5-phosphate(3-)  (intracellular)
   Genes: PIKFYVE
   KEGG R05802

13. 1-phosphatidyl-1D-myo-inositol-3,4-bisphosphate 4-phosphohydrolase, EC 3.1.3.66, 3.1.3.78
   H2O + 1-phosphatidyl-1D-myo-inositol 3,4-bisphosphate ⇌ 1-phosphatidyl-1D-myo-inositol 5-phosphate(3-) + phosphate  (intracellular)
   Genes: INPP4A or INPP4B
   KEGG R07299, R08981

14. Phosphatidyl-myo-inositol-4,5-bisphosphate 4-phosphohydrolase, EC 3.1.3.36, 3.1.3.64
   H2O + 1-phosphatidyl-1D-myo-inositol 3,4-bisphosphate ⇌ 1-phosphatidyl-1D-myo-inositol 4-phosphate + phosphate  (intracellular)
   Genes: SYNJ1 or INPP5B or OCRL or SYNJ2 or INPP5E or PIP5K1B or PIP5K1A or PIP5KL1 or MTM1
   KEGG R04404, R06875

15. ATP:1-phosphatidyl-1D-myo-inositol-4-phosphate 5-phosphotransferase, EC 2.7.1.154, 2.7.1.68
   H(+) + 1-phosphatidyl-1D-myo-inositol 3,4-bisphosphate + ADP ⇌ 1-phosphatidyl-1D-myo-inositol 4-phosphate + ATP  (intracellular)
   Genes: PIP5K1B or PIP5K1A or PIP5KL1 or PIK3C2B or PIK3C2A or PIK3C2G or SYNJ1 or INPP5B or OCRL or SYNJ2 or INPP5E or PIK3R1 or PIK3R3 or PIK3R5
   KEGG R03469, R05795

16. 1-Phosphatidyl-1D-myo-inositol-4,5-bisphosphate inositoltrisphosphohydrolase, EC 3.1.4.11
   H2O + 1-phosphatidyl-1D-myo-inositol 3,4-bisphosphate ⇌ H(+) + 1D-myo-inositol 1,4,5-trisphosphate + 1,2-diacyl-sn-glycerol  (intracellular)
   Genes: PLCB4 or PLCB1 or PLCD1 or PLCB3 or PLCG2 or PLCB2 or PLCD4 or PLCE1 or PLCD3 or PLCZ1 or PLCG1
   KEGG R03435

17. ATP:1D-myo-inositol-1,4,5-trisphosphate 6-phosphotransferase, EC 2.7.1.151
   H(+) + 1D-myo-inositol 1,4,5,6-tetrakisphosphate(8-) + ADP ⇌ 1D-myo-inositol 1,4,5-trisphosphate + ATP  (intracellular)
   Genes: IPMK
   KEGG R05800

18. D-myo-Inositol 1,3,4,5-tetrakisphosphate 3-phosphohydrolase, EC 3.1.3.62
   H2O + 1D-myo-inositol 1,3,4,5-tetrakisphosphate(8-) ⇌ 1D-myo-inositol 1,4,5-trisphosphate + phosphate  (intracellular)
   Genes: MINPP1
   KEGG R03434

19. ATP:1D-myo-inositol-1,4,5-trisphosphate 3-phosphotransferase, EC 2.7.1.127
   H(+) + 1D-myo-inositol 1,3,4,5-tetrakisphosphate(8-) + ADP ⇌ 1D-myo-inositol 1,4,5-trisphosphate + ATP  (intracellular)
   Genes: ITPKB or ITPKC or ITPKA
   KEGG R03433

20. D-myo-Inositol-1,4,5-trisphosphate 5-phosphohydrolase, EC 3.1.3.56
   H2O + 1D-myo-inositol 1,4,5-trisphosphate ⇌ 1D-myo-inositol 1,4-bisphosphate(4-) + phosphate  (intracellular)
   Genes: INPP5A or INPP5J or INPP5K
   KEGG R03394

21. D-myo-Inositol-1,4-bisphosphate 1-phosphohydrolase, EC 3.1.3.57
   1D-myo-inositol 1,4-bisphosphate(4-) + H2O ⇌ 1D-myo-inositol 4-phosphate(2-) + phosphate  (intracellular)
   Genes: INPP1
   KEGG R03393

22. ATP:1-phosphatidyl-1D-myo-inositol-4,5-bisphosphate 3-phosphotransferase, EC 2.7.1.153
   H(+) + ADP + 1-phosphatidyl-1D-myo-inositol 3,4,5-trisphosphate ⇌ 1-phosphatidyl-1D-myo-inositol 3,4-bisphosphate + ATP  (intracellular)
   Genes: PIK3CD or PIK3CB or PIK3CA or PIK3R1 or PIK3R3 or PIK3R5
   KEGG R04545

23. D-myo-Inositol 1,3,4,5-tetrakisphosphate 5-phosphohydrolase, EC 3.1.3.56
   H2O + 1D-myo-inositol 1,3,4,5-tetrakisphosphate(8-) ⇌ 1D-myo-inositol 1,3,4-trisphosphate(6-) + phosphate  (intracellular)
   Genes: INPP5A or INPP5J or INPP5K
   KEGG R03430

24. D-myo-Inositol 1,3,4-trisphosphate 1-phosphohydrolase, EC 3.1.3.57
   H2O + 1D-myo-inositol 1,3,4-trisphosphate(6-) ⇌ D-myo-inositol (3,4)-bisphosphate + phosphate  (intracellular)
   Genes: INPP1
   KEGG R03427

25. D-myo-Inositol-3,4-bisphosphate 4-phosphohydrolase, EC 3.1.3.66
   H2O + D-myo-inositol (3,4)-bisphosphate ⇌ 1D-myo-inositol 3-phosphate(2-) + phosphate  (intracellular)
   Genes: INPP4A or INPP4B
   KEGG R04372

26. 1D-myo-inositol-3-phosphate lyase (isomerizing), EC 5.5.1.4
   beta-D-glucose 6-phosphate(2-) ⇌ 1D-myo-inositol 3-phosphate(2-)  (intracellular)
   Genes: ISYNA1
   KEGG R07324

27. D-myo-Inositol-1,3-bisphosphate 3-phosphohydrolase, EC 3.1.3.64
   1D-myo-inositol 1-phosphate(2-) + phosphate ⇌ D-myo-inositol (2,4) bisphosphate + H2O  (intracellular)
   Genes: MTM1
   KEGG R03330

28. ATP:1D-myo-inositol 1,3,4,5,6-pentakisphosphate 2-phosphotransferase, EC 2.7.1.158
   H(+) + 1D-myo-inositol hexakisphosphate + ADP ⇌ ATP + myo-inositol 1,3,4,5,6-pentakisphosphate(10-)  (intracellular)
   Genes: IPPK
   KEGG R05202

29. ATP:1D-myo-inositol-1,4,5-trisphosphate 6-phosphotransferase, EC 2.7.1.134, 2.7.1.151
   H(+) + ADP + myo-inositol 1,3,4,5,6-pentakisphosphate(10-) ⇌ 1D-myo-inositol 1,4,5,6-tetrakisphosphate(8-) + ATP  (intracellular)
   Genes: IPMK
   KEGG R05801

30. 3-Oxopropanoate:NAD+ oxidoreductase (decarboxylating, CoA-acetylating), EC 1.2.1.-, 1.2.1.18, 1.2.1.27
   CoA + 3-oxopropanoate + NAD(+) ⇌ NADH(2-) + CO(2) + acetyl-CoA(4-)  (intracellular)
   Genes: ALDH6A1
   KEGG R00705

31. 3-Oxopropanoate:NADP+ oxidoreductase (decarboxylating, CoA-acetylating), EC 1.2.1.-, 1.2.1.18
   CO(2) + acetyl-CoA(4-) + NADPH ⇌ CoA + 3-oxopropanoate + NADP(+)  (intracellular)
   Genes: ALDH6A1
   KEGG R00706

Subsystem: Inositol phosphate metabolism